16bestgem Dictyota dichotoma MALE: stachyose degradation
Organism: Dictyota dichotoma
6 reactions and 23 genes.

1. UTP:glucose-1-phosphate uridylyltransferase
   UTP + α-D-glucopyranose 1-phosphate + H+ ⇌ UDP-α-D-glucose + diphosphate  (cytosol)
   Genes: (D_dichotoma_M_contig743_18272_1) or (D_dichotoma_M_contig24_8204_1) or (D_dichotoma_M_contig226_7570_1) or (D_dichotoma_M_contig2327_7888_1) or (D_dichotoma_M_contig580_16643_1) or (D_dichotoma_M_contig24_8204_1 and D_dichotoma_M_contig226_7570_1) or (D_dichotoma_M_contig1083_715_1) or (D_dichotoma_M_contig1044_461_1) or (D_dichotoma_M_contig139_2865_1) or (D_dichotoma_M_contig2668_9191_1) or (D_dichotoma_M_contig1920_5878_1)

2. UDPglucose 4-epimerase
   UDP-α-D-glucose ⇌ UDP-α-D-galactose  (cytosol)
   Genes: (D_dichotoma_M_contig271_9370_1) or (D_dichotoma_M_contig580_16642_1) or (D_dichotoma_M_contig580_16642_1 and D_dichotoma_M_contig649_17422_1)

3. UTP:alpha-D-hexose-1-phosphate uridylyltransferase
   H+ + α-D-galactose 1-phosphate + UTP ⇌ UDP-α-D-galactose + diphosphate  (cytosol)
   Genes: (D_dichotoma_M_contig226_7570_1) or (D_dichotoma_M_contig24_8204_1) or (D_dichotoma_M_contig580_16643_1) or (D_dichotoma_M_contig743_18272_1) or (D_dichotoma_M_contig1083_715_1) or (D_dichotoma_M_contig24_8204_1 and D_dichotoma_M_contig226_7570_1) or (D_dichotoma_M_contig1044_461_1) or (D_dichotoma_M_contig139_2865_1) or (D_dichotoma_M_contig2668_9191_1) or (D_dichotoma_M_contig1920_5878_1)

4. alpha-galactosidase
   stachyose + H2O → raffinose + α-D-galactopyranose  (cytosol)
   Genes: (D_dichotoma_M_contig1774_5136_1) or (D_dichotoma_M_contig1747_5014_1) or (D_dichotoma_M_contig1774_5136_1 and D_dichotoma_M_contig1747_5014_1)

5. ATP:D-galactose 1-phosphotransferase
   α-D-galactopyranose + ATP ⇌ H+ + α-D-galactose 1-phosphate + ADP  (cytosol)
   Genes: (D_dichotoma_M_contig348_11792_1) or (D_dichotoma_M_contig2895_9991_1 and D_dichotoma_M_contig54_15999_1 and D_dichotoma_M_contig2182_7250_1 and D_dichotoma_M_contig912_19867_1 and D_dichotoma_M_contig912_19866_1) or (D_dichotoma_M_contig618_17068_1) or (D_dichotoma_M_contig1044_461_1) or (D_dichotoma_M_contig618_17068_1 and D_dichotoma_M_contig348_11792_1) or (D_dichotoma_M_contig102_267_1)

6. raffinose alpha-galactosidase
   raffinose + H2O → α-D-galactopyranose + sucrose  (cytosol)
   Genes: (D_dichotoma_M_contig1774_5136_1) or (D_dichotoma_M_contig1747_5014_1) or (D_dichotoma_M_contig1774_5136_1 and D_dichotoma_M_contig1747_5014_1)

Genes: D_dichotoma_M_contig348_11792_1, D_dichotoma_M_contig2895_9991_1, D_dichotoma_M_contig54_15999_1, D_dichotoma_M_contig2182_7250_1, D_dichotoma_M_contig912_19867_1, D_dichotoma_M_contig912_19866_1, D_dichotoma_M_contig618_17068_1, D_dichotoma_M_contig1044_461_1, D_dichotoma_M_contig102_267_1, D_dichotoma_M_contig743_18272_1, D_dichotoma_M_contig24_8204_1, D_dichotoma_M_contig226_7570_1, D_dichotoma_M_contig2327_7888_1, D_dichotoma_M_contig580_16643_1, D_dichotoma_M_contig1083_715_1, D_dichotoma_M_contig139_2865_1, D_dichotoma_M_contig2668_9191_1, D_dichotoma_M_contig1920_5878_1, D_dichotoma_M_contig1774_5136_1, D_dichotoma_M_contig1747_5014_1, D_dichotoma_M_contig271_9370_1, D_dichotoma_M_contig580_16642_1, D_dichotoma_M_contig649_17422_1